EMBL GEMs Marinobacter psychrophilus 20041: Anaplerotic Reactions
Organism: Marinobacter psychrophilus 20041
7 reactions and 8 genes.
The model file names no subsystems; reactions are grouped by the subsystem or pathway that their identifiers have in BiGG, VMH, KEGG or MetaCyc, so a group may be only a fragment of its pathway.

1. Isocitrate lyase, EC 4.1.3.1
   Isocitrate → Glyoxylate + Succinate  (cytosol)
   Genes: WP_048387955.1

2. Malate synthase, EC 2.3.3.9
   Acetyl-CoA + Glyoxylate + H2O → CoA + H+ + L-Malate  (cytosol)
   Genes: WP_048386241.1

3. Malic enzyme (NAD), EC 1.1.1.39
   L-Malate + NAD+ → CO2 + NADH + Pyruvate  (cytosol)
   Genes: WP_048384362.1

4. Inorganic diphosphatase, EC 3.6.1.1
   H2O + Diphosphate → H+ + 2 Phosphate  (cytosol)
   Genes: WP_048384843.1 or WP_048387486.1 or WP_048387927.1

5. Inorganic triphosphatase, EC 3.6.1.25
   H2O + Inorganic triphosphate → H+ + Phosphate + Diphosphate  (cytosol)
   Genes: WP_048384843.1 or WP_048387486.1

6. Phosphoenolpyruvate carboxylase, EC 4.1.1.31
   CO2 + H2O + Phosphoenolpyruvate → H+ + Oxaloacetate + Phosphate  (cytosol)
   Genes: WP_084708341.1

7. Phosphoenolpyruvate carboxykinase, EC 4.1.1.49
   ATP + Oxaloacetate → ADP + CO2 + Phosphoenolpyruvate  (cytosol)
   Genes: WP_048388203.1

Genes: WP_048387955.1, WP_048386241.1, WP_048384362.1, WP_048384843.1, WP_048387486.1, WP_048387927.1, WP_084708341.1, WP_048388203.1